3-deoxy-D-manno-octulosonate biosynthesis in Marinobacter algicola DG893

Class: Carbohydrate biosynthesis. Proteins placed by automatic annotation (unreviewed entries).

Sub-pathway: 3-deoxy-D-manno-octulosonate from D-ribulose 5-phosphate
Step 2 of 3: 3-deoxy-8-phosphooctulonate synthase (EC 2.5.1.55). Genes: kdsA (MDG893_09391, A6F3D0)
  D-arabinose 5-phosphate + phosphoenolpyruvate + H2O = 3-deoxy-alpha-D-manno-2-octulosonate-8-phosphate + phosphate [RHEA:14053]
